Organism: Mus musculus (translated from human by orthology)
Modification: methylation

Substrates and sites (the sources may list a subunit or partner of the modifying enzyme):
- H3c1; H3c8; H3c10; H3c11: Lys28 [SIGNOR; PMID 24987060]
- H3c2; H3c3; H3c4; H3c6; H3c7; H3c13; H3c14; H3c15: Lys28 [SIGNOR; PMID 24987060]

Enzyme: Ezh2
Protein name: Histone-lysine N-methyltransferase EZH2